Organism: Pisum sativum

Inferred computationally, by protein orthology, from the curated rice pathway; names of forms and residue numbers follow that pathway's proteins.

Steps (the source gives no order):

Step 1: PIN LIKES mediated auxin transport from endoplasmic reticulum to cytosol
Inputs: IAA [endoplasmic reticulum lumen]
Outputs: IAA [cytosol]
Catalyst: PILS homolog auxin transporter [endoplasmic reticulum membrane], auxin transmembrane transporter activity
Where:
  IAA = indole-3-acetic acid
  PILS homolog auxin transporter = any of Homologues of PILS1, Homologues of PILS2, Psat3g117040, Homologues of PILS7a
  Homologues of PILS1 = any of Psat4g225160, Psat4g107480, Psat4g225200, Psat2g147240
  Homologues of PILS2 = any of Psat0s2423g0040, Psat6g221720
  Homologues of PILS7a = any of Psat4g104560, Psat0s2032g0120, Psat2g148400, Psat0s2032g0040

Step 2: IAA transport from vacuolar lumen to cytoplasm: WAT1 mediated
Inputs: IAA [plant-type vacuole lumen]
Outputs: IAA [cytosol]
Catalyst: Homologues of WAT1 homolog [plant-type vacuole membrane], auxin transmembrane transporter activity
Where:
  Homologues of WAT1 homolog = any of Psat2g042080, Psat0s5121g0040, Psat0s2928g0080, Psat0s1632g0120, Psat0s2738g0120, Psat0s1632g0080, Psat0s2477g0040

Genes (18): Psat0s1632g0080, Psat0s1632g0120, Psat0s2032g0040, Psat0s2032g0120, Psat0s2423g0040, Psat0s2477g0040, Psat0s2738g0120, Psat0s2928g0080, Psat0s5121g0040, Psat2g042080, Psat2g147240, Psat2g148400, Psat3g117040, Psat4g104560, Psat4g107480, Psat4g225160, Psat4g225200, Psat6g221720

Name of the pathway: Intracellular auxin transport
Plant Reactome R-PSA-8868949; GO: obsolete auxin homeostasis (GO:0010252)

Parent pathway: Auxin transport